Organism: Arabidopsis thaliana
Source: MapMan bin assignment (Mercator4 X4, Ensembl Plants 39)

Genes assigned to this bin (1):
- AT4G38490 (uncharacterized protein)

MapMan bin: Protein translocation > chloroplast > inner envelope Sec2 post-import insertion system > SecE2 component
Identifier: 23.1.4.3
Parent bin: Protein translocation > chloroplast > inner envelope Sec2 post-import insertion system
